C5-Branched dibasic acid metabolism - Candidatus Nitrotoga arctica
KEGG pathway narc00660
Organism: Candidatus Nitrotoga arctica (Prokaryotes > Bacteria > Betaproteobacteria > Nitrotoga)
The steps and any description are KEGG's general ones. This genome's genes are matched to them by orthology.
Class: Metabolism > Carbohydrate metabolism

## Isoleucine biosynthesis, pyruvate => 2-oxobutanoate (module M00535, partly present)
Step 1: Pyruvate => (R)-2-Methylmalate. Reaction R07399. No gene is listed for this step.
Step 2: (R)-2-Methylmalate <=> 2-Methylmaleate. (R)-2-Methylmalate <=> 2-Methylmaleate + H2O (R03896, EC 4.2.1.35). Catalysed by 3-isopropylmalate/(R)-2-methylmalate dehydratase large subunit: leuC (NTG6680_0673); 3-isopropylmalate/(R)-2-methylmalate dehydratase small subunit: leuD (NTG6680_0675).
Step 3: 2-Methylmaleate <=> D-erythro-3-Methylmalate. 2-Methylmaleate + H2O <=> D-erythro-3-Methylmalate (R03898, EC 4.2.1.35). Catalysed by 3-isopropylmalate/(R)-2-methylmalate dehydratase large subunit: leuC; 3-isopropylmalate/(R)-2-methylmalate dehydratase small subunit: leuD.
Step 4: D-erythro-3-Methylmalate <=> 2-Oxobutanoate. 2-Oxobutanoate + CO2 + NADH + H+ <=> D-erythro-3-Methylmalate + NAD+ (R00994, EC 1.1.1.85). Catalysed by 3-isopropylmalate dehydrogenase: leuB (NTG6680_0676).

## Further reactions
* Pyruvate => (S)-2-Acetolactate. (S)-2-Acetolactate + CO2 <=> 2 Pyruvate (R00226, EC 2.2.1.6). Catalysed by acetolactate synthase I/II/III large subunit: ilvI (NTG6680_2862); acetolactate synthase I/III small subunit: ilvH (NTG6680_2861).
* Propanoyl-CoA + Glyoxylate <=> L-erythro-3-Methylmalyl-CoA (R00934, EC 4.1.3.24). Catalysed by malyl-CoA/(S)-citramalyl-CoA lyase: mcl (NTG6680_0561).
* Itaconate <=> Itaconyl-CoA. ATP + Itaconate + CoA <=> ADP + Orthophosphate + Itaconyl-CoA (R02404, EC 6.2.1.5). Catalysed by succinyl-CoA synthetase alpha subunit: sucD (NTG6680_0454); succinyl-CoA synthetase beta subunit: sucC (NTG6680_0455).
* (3S)-Citramalyl-CoA <=> Pyruvate. (3S)-Citramalyl-CoA <=> Acetyl-CoA + Pyruvate (R00237, EC 4.1.3.25). Catalysed by malyl-CoA/(S)-citramalyl-CoA lyase: mcl.
